Selenocysteinyl-tRNA(Sec) biosynthesis in Salinispira pacifica

Class: Aminoacyl-tRNA biosynthesis. Proteins placed by automatic annotation (unreviewed entries).

Sub-pathway: L-seryl-tRNA(Sec) from L-serine and tRNA(Sec)
Step 1 of 1: serine--tRNA ligase (EC 6.1.1.11). Genes: serS (L21SP2_2214, V5WID5)
  tRNA(Sec) + L-serine + ATP = L-seryl-tRNA(Sec) + AMP + diphosphate + H(+) [RHEA:42580]
  tRNA(Ser) + L-serine + ATP = L-seryl-tRNA(Ser) + AMP + diphosphate + H(+) [RHEA:12292]
